Membrane Metabolism in Alistipes inops 627
Subsystem of EMBL GEMs Alistipes inops 627, a genome-scale metabolic model of Alistipes inops 627. It holds 9 reactions.
The model file names no subsystems; reactions are grouped by the subsystem or pathway that their identifiers have in BiGG, VMH, KEGG or MetaCyc, so a group may be only a fragment of its pathway.

1. FASm220
   3 H+ + (S)-Methylmalonyl-CoA + 2 NADPH + Arachidic acid -> CO2 + CoA + H2O + 2 NADP+ + Methyl behenic acid  (cytosol)

2. FASm240
   3 H+ + (S)-Methylmalonyl-CoA + 2 NADPH + Methyl behenic acid -> CO2 + CoA + H2O + 2 NADP+ + Dimethyl lignoceric acid  (cytosol)

3. FASm260
   3 H+ + (S)-Methylmalonyl-CoA + 2 NADPH + Dimethyl lignoceric acid -> CO2 + CoA + H2O + 2 NADP+ + Tri-methyl hexacosanoate  (cytosol)

4. FASm280
   3 H+ + (S)-Methylmalonyl-CoA + 2 NADPH + Tri-methyl hexacosanoate -> CO2 + CoA + H2O + 2 NADP+ + Tetra-methyl octacosanoate  (cytosol)

5. PDIMAS
   2 H+ + 2 Tetra-methyl octacosanoate + Phthiocerol A -> 2 H2O + Phthiocerol dimycocerosate A (Mtb)  (cytosol)

6. PREPTHS
   14 H+ + 2 Malonyl-CoA + 2 (S)-Methylmalonyl-CoA + 10 NADPH + Eicosanoyl-ACP (n-C20:0) -> 2 CO2 + 4 CoA + 5 H2O + 10 NADP+ + Phthiocerol precursor bound ACP  (cytosol)

7. PREPHACPH
   H2O + Phthiocerol precursor bound ACP -> Acyl carrier protein + H+ + Phthiocerol precursor  (cytosol)

8. PHTHDLS
   H+ + Phthiocerol precursor -> CO2 + Phthiodolone  (cytosol)

9. PHTHS
   S-Adenosyl-L-methionine + NADPH + Phthiodolone -> S-Adenosyl-L-homocysteine + NADP+ + Phthiocerol A  (cytosol)